# Porphyrin metabolism - Rhizobium rhododendri
KEGG pathway rrho00860
Organism: Rhizobium rhododendri (Prokaryotes > Bacteria > Alphaproteobacteria > Rhizobium)
The steps and any description are KEGG's general ones. This genome's genes are matched to them by orthology.
Only part of this genome's gene assignments is listed here.
Class: Metabolism > Metabolism of cofactors and vitamins

Cobalamin biosynthesis, aerobic, uroporphyrinogen III => precorrin 2 => cobyrinate a,c-diamide (module M00925, complete in this genome)
(1) Uroporphyrinogen III => Precorrin 2. 2 S-Adenosyl-L-methionine + Uroporphyrinogen III <=> 2 S-Adenosyl-L-homocysteine + Precorrin 2 (R03194, EC 2.1.1.107). Catalysed by uroporphyrin-III C-methyltransferase / precorrin-2 dehydrogenase / sirohydrochlorin ferrochelatase: cysG (PR018_06245); uroporphyrin-III C-methyltransferase: cobA (PR018_08385).
(2) Precorrin 2 => Precorrin 3A. S-Adenosyl-L-methionine + Precorrin 2 <=> S-Adenosyl-L-homocysteine + Precorrin 3A + H+ (R03948, EC 2.1.1.130). Catalysed by precorrin-2/cobalt-factor-2 C20-methyltransferase: PR018_17445.
(3) Precorrin 3A => Precorrin 3B. Precorrin 3A + Oxygen + NADH + H+ <=> Precorrin 3B + NAD+ + H2O (R05217, EC 1.14.13.83). Catalysed by precorrin-3B synthase: cobG (PR018_17435).
(4) Precorrin 3B => Precorrin 4. S-Adenosyl-L-methionine + Precorrin 3B <=> S-Adenosyl-L-homocysteine + Precorrin 4 (R05180, EC 2.1.1.131). Catalysed by precorrin-3B C17-methyltransferase / cobalt-factor III methyltransferase: PR018_08405, PR018_17450.
(5) Precorrin 4 => Precorrin 5. S-Adenosyl-L-methionine + Precorrin 4 <=> S-Adenosyl-L-homocysteine + Precorrin 5 (R05181, EC 2.1.1.133). Catalysed by precorrin-4/cobalt-precorrin-4 C11-methyltransferase: cobM (PR018_17465).
(6) Precorrin 5 => Precorrin 6X. Precorrin 6X + Acetate + S-Adenosyl-L-homocysteine <=> Precorrin 5 + S-Adenosyl-L-methionine + H2O (R05219, EC 2.1.1.152). Catalysed by precorrin-6A synthase: cobF (PR018_17430).
(7) Precorrin 6X => Precorrin 6Y. Precorrin 6Y + NADP+ <=> Precorrin 6X + NADPH + H+ (R05150, EC 1.3.1.54). Catalysed by precorrin-6A/cobalt-precorrin-6A reductase: PR018_17455.
(8) Precorrin 6Y => Precorrin 8X. 2 S-Adenosyl-L-methionine + Precorrin 6Y <=> 2 S-Adenosyl-L-homocysteine + Precorrin 8X + CO2 (R05149, EC 2.1.1.132). Catalysed by precorrin-6B C5,15-methyltransferase / cobalt-precorrin-6B C5,C15-methyltransferase: cbiE (PR018_17460).
(9) Precorrin 8X <=> Hydrogenobyrinate (R05177, EC 5.4.99.61). Catalysed by precorrin-8X/cobalt-precorrin-8 methylmutase: PR018_17440.
(10) Hydrogenobyrinate => Hydrogenobyrinate a,c diamide. Hydrogenobyrinate + 2 L-Glutamine + 2 ATP + 2 H2O <=> Hydrogenobyrinate a,c diamide + 2 Orthophosphate + 2 L-Glutamate + 2 ADP (R05224, EC 6.3.5.9). Catalysed by cobyrinic acid a,c-diamide synthase: PR018_08380.
(11) Hydrogenobyrinate a,c diamide => Cob(II)yrinate a,c diamide. Hydrogenobyrinate a,c diamide + Cobalt ion + ATP + H2O <=> Cob(II)yrinate a,c diamide + Orthophosphate + ADP + H+ (R05227, EC 6.6.1.2). Catalysed by cobaltochelatase CobN: cobN (PR018_08425); cobaltochelatase CobS: cobS (PR018_14055); cobaltochelatase CobT: cobT (PR018_14050).

Cobalamin biosynthesis, anaerobic, uroporphyrinogen III => sirohydrochlorin => cobyrinate a,c-diamide (module M00924, partly present)
(1) Uroporphyrinogen III => Precorrin 2. Reaction R03194 (cysG, cobA), as in step 1 of module M00925.
(2) Precorrin 2 => Sirohydrochlorin. Precorrin 2 + NAD+ <=> Sirohydrochlorin + NADH + H+ (R03947, EC 1.3.1.76). Catalysed by uroporphyrin-III C-methyltransferase / precorrin-2 dehydrogenase / sirohydrochlorin ferrochelatase: cysG.
(3) Sirohydrochlorin => Cobalt-sirohydrochlorin. Reaction R05807.
(4) Cobalt-sirohydrochlorin => Cobalt-factor III. Cobalt-sirohydrochlorin + S-Adenosyl-L-methionine <=> Cobalt-factor III + S-Adenosyl-L-homocysteine (R05808, EC 2.1.1.151). Catalysed by precorrin-2/cobalt-factor-2 C20-methyltransferase: PR018_17445.
(5) Cobalt-factor III => Cobalt-precorrin 4. S-Adenosyl-L-methionine + Cobalt-factor III + Reduced acceptor <=> S-Adenosyl-L-homocysteine + Cobalt-precorrin 4 + Acceptor (R11580, EC 2.1.1.272). Catalysed by precorrin-3B C17-methyltransferase / cobalt-factor III methyltransferase: PR018_08405, PR018_17450.
(6) Cobalt-precorrin 4 => Cobalt-precorrin 5A. Cobalt-precorrin 4 + S-Adenosyl-L-methionine <=> Cobalt-precorrin 5A + S-Adenosyl-L-homocysteine (R05810, EC 2.1.1.271). Catalysed by precorrin-4/cobalt-precorrin-4 C11-methyltransferase: cobM.
(7) Cobalt-precorrin 5A => Cobalt-precorrin 5B. Reaction R07772.
(8) Cobalt-precorrin 5B => Cobalt-precorrin 6. Reaction R07773.
(9) Cobalt-precorrin 6 => Cobalt-dihydro-precorrin 6. Cobalt-precorrin 6 + NADH + H+ <=> Cobalt-dihydro-precorrin 6 + NAD+ (R05812, EC 1.3.1.106). Catalysed by precorrin-6A/cobalt-precorrin-6A reductase: PR018_17455.
(10) Cobalt-dihydro-precorrin 6 => Cobalt-precorrin 7. Cobalt-dihydro-precorrin 6 + S-Adenosyl-L-methionine <=> Cobalt-precorrin 7 + S-Adenosyl-L-homocysteine + CO2 (R07774, EC 2.1.1.196). Catalysed by precorrin-6B C5,15-methyltransferase / cobalt-precorrin-6B C5,C15-methyltransferase: cbiE.
(11) Cobalt-precorrin 7 => Cobalt-precorrin 8. Cobalt-precorrin 7 + S-Adenosyl-L-methionine <=> Cobalt-precorrin 8 + S-Adenosyl-L-homocysteine (R07775, EC 2.1.1.289). Catalysed by precorrin-6B C5,15-methyltransferase / cobalt-precorrin-6B C5,C15-methyltransferase: cbiE.
(12) Cobalt-precorrin 8 <=> Cobyrinate (R05814, EC 5.4.99.60). Catalysed by precorrin-8X/cobalt-precorrin-8 methylmutase: PR018_17440.
(13) Cobyrinate => Cob(II)yrinate a,c diamide. Cobyrinate + 2 L-Glutamine + 2 ATP + 2 H2O <=> Cob(II)yrinate a,c diamide + 2 L-Glutamate + 2 ADP + 2 Orthophosphate (R05815, EC 6.3.5.11). Catalysed by cobyrinic acid a,c-diamide synthase: PR018_08380.

Heme biosynthesis, plants and bacteria, glutamate => heme (module M00121, partly present)
(1) L-Glutamate => L-Glutamyl-tRNA(Glu). tRNA(Glu) + L-Glutamate + ATP <=> L-Glutamyl-tRNA(Glu) + Diphosphate + AMP (R05578, EC 6.1.1.17). Catalysed by glutamyl-tRNA synthetase: gltX (PR018_12510).
(2) L-Glutamyl-tRNA(Glu) => (S)-4-Amino-5-oxopentanoate. Reaction R04109.
(3) (S)-4-Amino-5-oxopentanoate => 5-Aminolevulinate. Reaction R02272.
(4) 5-Aminolevulinate => Porphobilinogen. 2 5-Aminolevulinate <=> Porphobilinogen + 2 H2O (R00036, EC 4.2.1.24). Catalysed by porphobilinogen synthase: hemB (PR018_04345).
(5) Porphobilinogen => Hydroxymethylbilane. 4 Porphobilinogen + H2O <=> Hydroxymethylbilane + 4 Ammonia (R00084, EC 2.5.1.61). Catalysed by hydroxymethylbilane synthase: hemC (PR018_14435).
(6) Hydroxymethylbilane => Uroporphyrinogen III. Hydroxymethylbilane <=> Uroporphyrinogen III + H2O (R03165, EC 4.2.1.75). Catalysed by uroporphyrinogen-III synthase: PR018_14440.
(7) Uroporphyrinogen III => Coproporphyrinogen III. Uroporphyrinogen III <=> Coproporphyrinogen III + 4 CO2 (R03197, EC 4.1.1.37). Catalysed by uroporphyrinogen decarboxylase: hemE (PR018_15620).
(8) Coproporphyrinogen III => Protoporphyrinogen IX. Coproporphyrinogen III + Oxygen <=> Protoporphyrinogen IX + 2 CO2 + 2 H2O (R03220, EC 1.3.3.3). Catalysed by coproporphyrinogen III oxidase: hemF (PR018_10010). Alternatively: Coproporphyrinogen III + 2 S-Adenosyl-L-methionine <=> Protoporphyrinogen IX + 2 CO2 + 2 L-Methionine + 2 5'-Deoxyadenosine (R06895, EC 1.3.98.3). Catalysed by oxygen-independent coproporphyrinogen III oxidase: hemN (PR018_18775).
(9) Protoporphyrinogen IX => Protoporphyrin. Protoporphyrinogen IX + 3 Acceptor <=> Protoporphyrin + 3 Reduced acceptor (R12605, EC 1.3.99.-). Catalysed by protoporphyrinogen IX oxidase: hemJ (PR018_15615).
(10) Protoporphyrin => Heme. Protoporphyrin + Fe2+ <=> Heme + 2 H+ (R00310, EC 4.98.1.1). Catalysed by protoporphyrin/coproporphyrin ferrochelatase: hemH (PR018_11915).

Cobalamin biosynthesis, cobyrinate a,c-diamide => cobalamin (module M00122, partly present)
(1) Cob(II)yrinate a,c diamide => Adenosyl cobyrinate a,c diamide. 2 ATP + 2 Cob(II)yrinate a,c diamide + [Reduced NADPH---hemoprotein reductase] <=> 2 Triphosphate + 2 Adenosyl cobyrinate a,c diamide + [Oxidized NADPH---hemoprotein reductase] (R12184, EC 2.5.1.17). Catalysed by cob(I)alamin adenosyltransferase: PR018_13905; cob(I)alamin adenosyltransferase: cobO (PR018_08420).
(2) Adenosyl cobyrinate a,c diamide => Adenosyl cobyrinate hexaamide. Adenosyl cobyrinate a,c diamide + 4 L-Glutamine + 4 ATP + 4 H2O <=> Adenosyl cobyrinate hexaamide + 4 L-Glutamate + 4 Orthophosphate + 4 ADP (R05225, EC 6.3.5.10). Catalysed by adenosylcobyric acid synthase: PR018_08465.
(3) Adenosyl cobyrinate hexaamide => Adenosyl cobinamide. ATP + Adenosyl cobyrinate hexaamide + (R)-1-Aminopropan-2-ol <=> ADP + Orthophosphate + Adenosyl cobinamide (R07302, EC 6.3.1.10). Catalysed by cobalamin biosynthesis protein CobC: cobD (PR018_08375); adenosylcobinamide-phosphate synthase: cbiB (PR018_08370).
(4) Adenosyl cobinamide => Adenosyl cobinamide phosphate. Adenosyl cobinamide + ATP <=> Adenosyl cobinamide phosphate + ADP (R05221, EC 2.7.1.156). Catalysed by adenosylcobinamide kinase / adenosylcobinamide-phosphate guanylyltransferase: cobU (PR018_08435). Alternatively: Adenosyl cobinamide + GTP <=> Adenosyl cobinamide phosphate + GDP (R06558, EC 2.7.1.156). Catalysed by adenosylcobinamide kinase / adenosylcobinamide-phosphate guanylyltransferase: cobU.
- Alternative to steps 3-4: Adenosyl cobyrinate hexaamide => Adenosyl cobinamide phosphate. Adenosyl cobyrinate hexaamide + D-1-Aminopropan-2-ol O-phosphate + ATP <=> Adenosyl cobinamide phosphate + ADP + Orthophosphate (R06529, EC 6.3.1.10). Catalysed by cobalamin biosynthesis protein CobC: cobD; adenosylcobinamide-phosphate synthase: cbiB.
(5) Adenosyl cobinamide phosphate => Adenosine-GDP-cobinamide. Adenosyl cobinamide phosphate + GTP <=> Adenosine-GDP-cobinamide + Diphosphate (R05222, EC 2.7.7.62). Catalysed by adenosylcobinamide kinase / adenosylcobinamide-phosphate guanylyltransferase: cobU.
(6) New starting compound: Dimethylbenzimidazole => N1-(5-Phospho-alpha-D-ribosyl)-5,6-dimethylbenzimidazole. Nicotinate D-ribonucleotide + Dimethylbenzimidazole <=> Nicotinate + N1-(5-Phospho-alpha-D-ribosyl)-5,6-dimethylbenzimidazole + H+ (R04148, EC 2.4.2.21). Catalysed by nicotinate-nucleotide--dimethylbenzimidazole phosphoribosyltransferase: cobT (PR018_07845).
(7) N1-(5-Phospho-alpha-D-ribosyl)-5,6-dimethylbenzimidazole => alpha-Ribazole. Reaction R04594.
(8) Adenosine-GDP-cobinamide + alpha-Ribazole => Cobamide coenzyme. Cobamide coenzyme + GMP <=> Adenosine-GDP-cobinamide + alpha-Ribazole (R05223, EC 2.7.8.26). Catalysed by adenosylcobinamide-GDP ribazoletransferase: PR018_07850.

Further reactions
- Coproporphyrin III => Fe-coproporphyrin III. Fe-coproporphyrin III + 2 H+ <=> Coproporphyrin III + Fe2+ (R11329, EC 4.99.1.9). Catalysed by protoporphyrin/coproporphyrin ferrochelatase: hemH.
- Glycine => 5-Aminolevulinate. Succinyl-CoA + Glycine <=> 5-Aminolevulinate + CoA + CO2 (R00830, EC 2.3.1.37). Catalysed by 5-aminolevulinate synthase: hemA (PR018_14215).
- Sirohydrochlorin => Siroheme. Siroheme + 2 H+ <=> Fe2+ + Sirohydrochlorin (R02864, EC 4.99.1.4). Catalysed by uroporphyrin-III C-methyltransferase / precorrin-2 dehydrogenase / sirohydrochlorin ferrochelatase: cysG.
- Cob(II)yrinate a,c diamide => Cob(I)yrinate a,c diamide. 2 Cob(II)yrinate a,c diamide + Reduced FMN <=> 2 Cob(I)yrinate a,c diamide + FMN + 2 H+ (R05218, EC 1.16.8.-). Catalysed by cob(II)yrinic acid a,c-diamide reductase: PR018_07275.
- Cob(I)yrinate a,c diamide => Adenosyl cobyrinate a,c diamide. Cob(I)yrinate a,c diamide + ATP <=> Adenosyl cobyrinate a,c diamide + Triphosphate (R05220, EC 2.5.1.17). Catalysed by cob(I)alamin adenosyltransferase: PR018_13905; cob(I)alamin adenosyltransferase: cobO.
- Uroporphyrinogen I => Coproporphyrinogen I. Uroporphyrinogen I <=> Coproporphyrinogen I + 4 CO2 (R04972, EC 4.1.1.37). Catalysed by uroporphyrinogen decarboxylase: hemE.
- Fe2+ => Fe3+. Oxygen + 4 Fe2+ + 4 H+ <=> 4 Fe3+ + 2 H2O (R00078, EC 1.16.3.1). Catalysed by bacterioferritin: bfr (PR018_15245).
- Heme => Heme O. Heme + H2O + trans,trans-Farnesyl diphosphate <=> Heme O + Diphosphate (R07411, EC 2.5.1.141). Catalysed by heme o synthase: PR018_02285.
- Heme O => Heme A. Heme O + H2O + 2 Acceptor <=> Heme A + 2 Reduced acceptor (R07412, EC 1.17.99.9). Catalysed by heme a synthase: PR018_04595.
- Heme => Biliverdin-IX-delta + Fe2+. Heme + 3 Reduced acceptor + 3 Oxygen <=> Biliverdin-IX-delta + CO + Fe2+ + 3 Acceptor + 3 H2O (R11816, EC 1.14.99.58). Catalysed by heme oxygenase (biliverdin-IX-beta and delta-forming): PR018_10195.
- Heme => Biliverdin-IX-beta + Fe2+. Heme + 3 Reduced acceptor + 3 Oxygen <=> Biliverdin-IX-beta + CO + Fe2+ + 3 Acceptor + 3 H2O (R11817, EC 1.14.99.58). Catalysed by heme oxygenase (biliverdin-IX-beta and delta-forming): PR018_10195.
- Cob(I)alamin => Cobamide coenzyme. ATP + Cob(I)alamin <=> Triphosphate + Cobamide coenzyme (R01492, EC 2.5.1.17). Catalysed by cob(I)alamin adenosyltransferase: PR018_13905; cob(I)alamin adenosyltransferase: cobO.
- Cobinamide => Adenosyl cobinamide. ATP + Cobinamide <=> Triphosphate + Adenosyl cobinamide (R07268, EC 2.5.1.17). Catalysed by cob(I)alamin adenosyltransferase: PR018_13905; cob(I)alamin adenosyltransferase: cobO.

Modules complete in this genome
- Cobalamin biosynthesis, aerobic, uroporphyrinogen III => precorrin 2 => cobyrinate a,c-diamide (M00925)
